Nicotine addiction - Callithrix jacchus (white-tufted-ear marmoset)
KEGG pathway cjc05033
Organism: Callithrix jacchus (white-tufted-ear marmoset) (Eukaryotes > Animals > Mammals > Primates)
Derived from the reference map by orthology, which does not show that the pathway is active here.
Class: Human Diseases > Substance dependence

[Interactions and regulation (reference wiring, genes placed by orthology)]
Acetylcholine activates CHRNA6.
Nicotine binds CHRNA6.
4-Aminobutanoate activates GABRA5 group (GABRA5, GABRA3, GABRA4, GABRA2, GABRA6, GABRA1, GABRB3, GABRB1, GABRB2, GABRG3, GABRG2, GABRG1, GABRD, GABRE, GABRQ, GABRP, GABRR1, GABRR2, GABRR3).
Acetylcholine activates CHRNA4/CHRNB2.
Nicotine binds CHRNA4/CHRNB2.
Acetylcholine activates CHRNA7.
Nicotine activates CHRNA7.
L-Glutamate activates GRIN1 group (GRIN1, GRIN2A, GRIN2B, GRIN2C, GRIN2D, GRIN3A, GRIN3B) and GRIA1 group (GRIA1, GRIA2, GRIA3, GRIA4).

[Genes]
CACNA1A (100390599): voltage-dependent P/Q-type calcium channel subunit alpha-1A isoform X1 [K04344]
CHRNA4 (100405714): neuronal acetylcholine receptor subunit alpha-4 isoform X1 [K04806]
CHRNA6 (100399236): neuronal acetylcholine receptor subunit alpha-6 isoform X1 [K04808]
CHRNA7 (100385253): neuronal acetylcholine receptor subunit alpha-7 isoform X1 [K04809]
CHRNB2 (100386017): neuronal acetylcholine receptor subunit beta-2 [K04813]
CACNA1B (100390442): voltage-dependent N-type calcium channel subunit alpha-1B isoform X1 [K04849]
GABRA5 (100389432): gamma-aminobutyric acid receptor subunit alpha [K05175]
GABRA3 (100391222): gamma-aminobutyric acid receptor subunit alpha [K05175]
GABRA4 (100400491): gamma-aminobutyric acid receptor subunit alpha [K05175]
GABRA2 (100401211): gamma-aminobutyric acid receptor subunit alpha [K05175]
GABRA6 (100403146): gamma-aminobutyric acid receptor subunit alpha [K05175]
GABRA1 (100403501): gamma-aminobutyric acid receptor subunit alpha [K05175]
GABRB3 (100387971): gamma-aminobutyric acid receptor subunit beta [K05181]
GABRB1 (100398672): gamma-aminobutyric acid receptor subunit beta [K05181]
GABRB2 (100402064): gamma-aminobutyric acid receptor subunit beta [K05181]
GABRD (100394393): gamma-aminobutyric acid receptor subunit delta [K05184]
GABRE (100396768): gamma-aminobutyric acid receptor subunit epsilon [K05185]
GABRG3 (100390872): gamma-aminobutyric acid receptor subunit gamma [K05186]
GABRG2 (100405062): gamma-aminobutyric acid receptor subunit gamma [K05186]
GABRG1 (100413043): gamma-aminobutyric acid receptor subunit gamma [K05186]
GABRP (100405932): gamma-aminobutyric acid receptor subunit pi [K05189]
GABRR1 (100397610): gamma-aminobutyric acid receptor subunit rho [K05190]
GABRR2 (100398330): gamma-aminobutyric acid receptor subunit rho [K05190]
GABRR3 (100408374): gamma-aminobutyric acid receptor subunit rho [K05190]
GABRQ (100397876): gamma-aminobutyric acid receptor subunit theta [K05192]
GRIA1 (100389125): glutamate receptor 1 isoform X1 [K05197]
GRIA2 (100392029): glutamate receptor 2 isoform X2 [K05198]
GRIA3 (100399063): glutamate receptor 3 isoform X1 [K05199]
GRIA4 (100398622): glutamate receptor 4 isoform X4 [K05200]
GRIN1 (100413857): glutamate receptor ionotropic, NMDA 1 isoform X1 [K05208]
GRIN2A (100411569): glutamate receptor ionotropic, NMDA 2A isoform X2 [K05209]
GRIN2B (100415252): glutamate receptor ionotropic, NMDA 2B isoform X1 [K05210]
GRIN2C (100388195): glutamate receptor ionotropic, NMDA 2C isoform X4 [K05211]
GRIN2D (100401859): glutamate receptor ionotropic, NMDA 2D isoform X1 [K05212]
GRIN3A (100395984): glutamate receptor ionotropic, NMDA 3A [K05213]
GRIN3B (100392161): glutamate receptor ionotropic, NMDA 3B isoform X1 [K05214]
SLC17A8 (100406370): MFS transporter, ACS family, solute carrier family 17 (sodium-dependent inorganic phosphate cotransporter), member 6/7/8 [K12302]
SLC17A7 (100410190): MFS transporter, ACS family, solute carrier family 17 (sodium-dependent inorganic phosphate cotransporter), member 6/7/8 [K12302]
SLC17A6 (100412993): MFS transporter, ACS family, solute carrier family 17 (sodium-dependent inorganic phosphate cotransporter), member 6/7/8 [K12302]
SLC32A1 (100391438): solute carrier family 32 (vesicular inhibitory amino acid transporter) [K15015]
